threonine biosynthesis from homoserine

Organism: Sorghum bicolor
Source: SorghumCyc 1.0.1 (computationally predicted pathway/genome database)

Steps:
1. homoserine + ATP => O-phospho-L-homoserine + ADP (EC 2.7.1.39; HOMOSERKIN-RXN)
   enzyme: protein brittle-1, chloroplast precursor, putative, expressed, encoded by Sb03g006370.1 (SB03G006370.1), Sb03g010360.1 (SB03G010360.1), Sb03g025740.1 (SB03G025740.1), Sb03g032590.1 (SB03G032590.1), Sb10g023470.1 (SB10G023470.1), Sb10g023640.1 (SB10G023640.1), Sb09g005250.1 (SB09G005250.1), Sb09g030000.1 (SB09G030000.1), Sb04g006930.1 (SB04G006930.1), Sb04g007010.1 (SB04G007010.1), Sb04g008020.1 (SB04G008020.1), Sb01g036806.1 (SB01G036806.1)
   enzyme: D-xylose-proton symporter, putative, expressed, encoded by Sb03g007080.1 (SB03G007080.1), Sb03g007080.2 (SB03G007080.2), Sb03g007080.3 (SB03G007080.3), Sb03g007080.4 (SB03G007080.4), Sb03g009310.1 (SB03G009310.1), Sb03g009340.1 (SB03G009340.1), Sb03g025600.1 (SB03G025600.1), Sb03g033620.1 (SB03G033620.1), Sb01g042690.1 (SB01G042690.1), Sb02g000650.1 (SB02G000650.1), Sb02g003050.1 (SB02G003050.1), Sb02g006150.1 (SB02G006150.1), Sb02g009280.1 (SB02G009280.1), Sb02g010540.1 (SB02G010540.1), Sb01g044000.1 (SB01G044000.1), Sb01g044000.2 (SB01G044000.2), Sb01g044010.1 (SB01G044010.1), Sb02g024060.1 (SB02G024060.1), Sb02g024690.1 (SB02G024690.1), Sb02g036310.1 (SB02G036310.1), Sb02g037570.1 (SB02G037570.1), Sb02g037580.1 (SB02G037580.1), Sb02g037590.1 (SB02G037590.1), Sb01g016730.1 (SB01G016730.1), Sb0391s002020.1 (SB0391S002020.1), Sb10g002770.1 (SB10G002770.1), Sb09g007450.1 (SB09G007450.1), Sb09g021630.1 (SB09G021630.1), Sb09g021645.1 (SB09G021645.1), Sb09g022100.1 (SB09G022100.1), Sb09g028810.1 (SB09G028810.1), Sb09g028820.1 (SB09G028820.1), Sb09g028840.1 (SB09G028840.1), Sb01g029030.1 (SB01G029030.1), Sb09g029520.1 (SB09G029520.1), Sb08g016520.1 (SB08G016520.1), Sb08g016530.1 (SB08G016530.1), Sb01g050580.1 (SB01G050580.1), Sb07g004950.1 (SB07G004950.1), Sb01g031360.1 (SB01G031360.1), Sb06g000520.1 (SB06G000520.1), Sb06g015205.1 (SB06G015205.1), Sb06g018540.1 (SB06G018540.1), Sb06g018590.1 (SB06G018590.1), Sb06g018600.1 (SB06G018600.1), Sb06g018610.1 (SB06G018610.1), Sb06g018630.1 (SB06G018630.1), Sb06g021070.1 (SB06G021070.1), Sb06g022300.1 (SB06G022300.1), Sb06g023360.1 (SB06G023360.1), Sb06g033050.1 (SB06G033050.1), Sb06g033060.1 (SB06G033060.1), Sb05g003610.1 (SB05G003610.1), Sb01g034610.1 (SB01G034610.1), Sb05g023140.1 (SB05G023140.1), Sb05g025270.1 (SB05G025270.1), Sb05g025280.1 (SB05G025280.1), Sb05g025290.1 (SB05G025290.1), Sb05g025300.1 (SB05G025300.1), Sb05g025340.1 (SB05G025340.1), Sb05g025370.1 (SB05G025370.1), Sb04g004210.1 (SB04G004210.1), Sb04g010400.1 (SB04G010400.1), Sb01g050580.2 (SB01G050580.2), Sb04g023710.1 (SB04G023710.1), Sb04g036140.1 (SB04G036140.1)
   enzyme: ATP-dependent Clp protease proteolytic subunit, mitochondrial precursor, putative, expressed, encoded by Sb03g018270.1 (SB03G018270.1), Sb01g027680.1 (SB01G027680.1), Sb06g023070.1 (SB06G023070.1), Sb06g023070.2 (SB06G023070.2), Sb01g037430.1 (SB01G037430.1), Sb04g026880.1 (SB04G026880.1)
   enzyme: rac GTPase activating protein, putative, expressed, encoded by Sb01g040660.1 (SB01G040660.1), Sb03g047080.1 (SB03G047080.1), Sb02g009710.1 (SB02G009710.1), Sb02g041730.1 (SB02G041730.1), Sb10g000480.1 (SB10G000480.1), Sb08g003430.1 (SB08G003430.1), Sb08g016850.1 (SB08G016850.1), Sb06g026110.1 (SB06G026110.1), Sb05g003310.1 (SB05G003310.1), Sb01g034990.1 (SB01G034990.1), Sb04g031870.1 (SB04G031870.1)
   enzyme: 4-coumarate--CoA ligase 1, putative, encoded by Sb03g035250.1 (SB03G035250.1), Sb03g035250.2 (SB03G035250.2), Sb03g042910.1 (SB03G042910.1), Sb02g001045.1 (SB02G001045.1), Sb02g001050.1 (SB02G001050.1), Sb02g020270.1 (SB02G020270.1), Sb01g046790.1 (SB01G046790.1), Sb01g046790.2 (SB01G046790.2), Sb01g047615.1 (SB01G047615.1), Sb01g016420.1 (SB01G016420.1), Sb01g016630.1 (SB01G016630.1), Sb01g048050.1 (SB01G048050.1), Sb01g048080.1 (SB01G048080.1), Sb01g048090.1 (SB01G048090.1), Sb01g048200.1 (SB01G048200.1), Sb10g009600.1 (SB10G009600.1), Sb10g009610.1 (SB10G009610.1), Sb10g010940.1 (SB10G010940.1), Sb10g012080.1 (SB10G012080.1), Sb10g026130.1 (SB10G026130.1), Sb01g048390.1 (SB01G048390.1), Sb01g027820.1 (SB01G027820.1), Sb07g007810.1 (SB07G007810.1), Sb07g022040.1 (SB07G022040.1), Sb06g016630.1 (SB06G016630.1), Sb06g032750.1 (SB06G032750.1), Sb06g033410.1 (SB06G033410.1), Sb04g001460.1 (SB04G001460.1), Sb04g005210.1 (SB04G005210.1), Sb01g037600.1 (SB01G037600.1), Sb01g037610.1 (SB01G037610.1), Sb04g031010.1 (SB04G031010.1), Sb03g000610.1 (SB03G000610.1)
   enzyme: 4-diphosphocytidyl-2-C-methyl-D-erythritol kinase, chloroplast precursor, putative, expressed, encoded by Sb03g037310.1 (SB03G037310.1)
   enzyme: unnamed (annotated "PENTOSE-P-PWY"), encoded by Sb03g045690.1 (SB03G045690.1)
   enzyme: expressed protein, encoded by Sb02g038790.1 (SB02G038790.1), Sb04g037030.1 (SB04G037030.1)
   enzyme: ATCHX19, putative, expressed, encoded by Sb01g002640.1 (SB01G002640.1)
   enzyme: homoserine kinase, encoded by Sb10g024200.1 (SB10G024200.1), Sb10g023880.1 (SB10G023880.1), Sb10g023200.1 (SB10G023200.1), Sb09g021260.1 (SB09G021260.1), Sb09g018900.1 (SB09G018900.1), Sb07g025880.1 (SB07G025880.1), Sb06g034070.1 (SB06G034070.1), Sb06g033430.2 (SB06G033430.2), Sb06g033430.1 (SB06G033430.1), Sb06g019790.1 (SB06G019790.1), Sb04g037100.1 (SB04G037100.1), Sb04g032540.1 (SB04G032540.1), Sb04g032530.1 (SB04G032530.1), Sb04g030430.1 (SB04G030430.1), Sb04g029530.1 (SB04G029530.1), Sb04g026765.1 (SB04G026765.1), Sb04g022660.1 (SB04G022660.1), Sb04g006690.2 (SB04G006690.2), Sb04g006690.1 (SB04G006690.1), Sb03g045920.1 (SB03G045920.1), Sb03g028370.1 (SB03G028370.1), Sb03g026320.1 (SB03G026320.1), Sb03g011100.1 (SB03G011100.1), Sb02g036460.1 (SB02G036460.1), Sb02g034060.1 (SB02G034060.1), Sb02g033760.1 (SB02G033760.1), Sb02g033370.1 (SB02G033370.1), Sb02g029540.1 (SB02G029540.1), Sb02g003740.1 (SB02G003740.1), Sb02g001095.1 (SB02G001095.1), Sb02g000790.1 (SB02G000790.1), Sb01g014990.1 (SB01G014990.1), Sb01g013120.1 (SB01G013120.1), Sb01g010150.1 (SB01G010150.1)
   enzyme: TMV response-related gene product, putative, expressed, encoded by Sb01g023070.1 (SB01G023070.1)
   enzyme: ataxin-2 C-terminal region family protein, expressed, encoded by Sb10g029410.1 (SB10G029410.1)
   enzyme: PAN domain containing protein, encoded by Sb08g003020.1 (SB08G003020.1), Sb05g003000.1 (SB05G003000.1), Sb04g021510.1 (SB04G021510.1)
   enzyme: sorbitol dehydrogenase, putative, expressed, encoded by Sb07g025220.1 (SB07G025220.1)
   enzyme: L-asparaginase 3 precursor, putative, expressed, encoded by Sb06g033300.1 (SB06G033300.1)
   enzyme: germin-like protein subfamily 1 member 1 precursor, putative, expressed, encoded by Sb04g004510.1 (SB04G004510.1)
   enzyme: homoserine kinase, putative, expressed, encoded by Sb04g038440.1 (SB04G038440.1)
2. O-phospho-L-homoserine + H2O => phosphate + L-threonine (EC 4.2.3.1; THRESYN-RXN)
   enzyme: expressed protein, encoded by Sb03g031880.1 (SB03G031880.1), Sb10g022560.1 (SB10G022560.1), Sb09g027430.1 (SB09G027430.1), Sb04g003580.1 (SB04G003580.1)
   enzyme: threonine synthase, encoded by Sb10g005100.1 (SB10G005100.1), Sb10g003515.1 (SB10G003515.1), Sb10g003480.1 (SB10G003480.1), Sb08g022280.3 (SB08G022280.3), Sb08g022280.2 (SB08G022280.2), Sb08g022280.1 (SB08G022280.1), Sb06g024890.2 (SB06G024890.2), Sb06g024890.1 (SB06G024890.1), Sb06g016480.1 (SB06G016480.1), Sb06g001610.1 (SB06G001610.1), Sb04g007900.1 (SB04G007900.1), Sb03g037860.1 (SB03G037860.1), Sb03g009260.1 (SB03G009260.1), Sb01g042800.1 (SB01G042800.1), Sb01g034130.1 (SB01G034130.1), Sb01g023050.1 (SB01G023050.1), Sb01g010250.1 (SB01G010250.1)

Genes (197): Sb03g006370.1, Sb03g007080.1, Sb03g007080.2, Sb03g007080.3, Sb03g007080.4, Sb03g009310.1, Sb03g009340.1, Sb03g010360.1, Sb03g018270.1, Sb03g025600.1, Sb03g025740.1, Sb01g040660.1, Sb03g032590.1, Sb03g033620.1, Sb03g035250.1, Sb03g035250.2, Sb03g037310.1, Sb03g042910.1, Sb03g045690.1, Sb03g047080.1, Sb01g042690.1, Sb02g000650.1, Sb02g001045.1, Sb02g001050.1, Sb02g003050.1, Sb02g006150.1, Sb02g009280.1, Sb02g009710.1, Sb02g010540.1, Sb01g044000.1, Sb01g044000.2, Sb02g020270.1, Sb01g044010.1, Sb02g024060.1, Sb02g024690.1, Sb02g036310.1, Sb02g037570.1, Sb02g037580.1, Sb02g037590.1, Sb02g038790.1, Sb02g041730.1, Sb01g002640.1, Sb01g046790.1, Sb01g046790.2, Sb10g024200.1, Sb10g023880.1, Sb10g023200.1, Sb09g021260.1, Sb09g018900.1, Sb07g025880.1, Sb06g034070.1, Sb06g033430.2, Sb06g033430.1, Sb06g019790.1, Sb04g037100.1, Sb04g032540.1, Sb04g032530.1, Sb04g030430.1, Sb04g029530.1, Sb04g026765.1, Sb04g022660.1, Sb04g006690.2, Sb04g006690.1, Sb03g045920.1, Sb01g047615.1, Sb03g028370.1, Sb03g026320.1, Sb03g011100.1, Sb02g036460.1, Sb02g034060.1, Sb02g033760.1, Sb02g033370.1, Sb01g016420.1, Sb02g029540.1, Sb01g016630.1, Sb01g016730.1, Sb02g003740.1, Sb02g001095.1, Sb02g000790.1, Sb01g048050.1, Sb01g048080.1, Sb01g014990.1, Sb01g013120.1, Sb01g048090.1, Sb01g010150.1, Sb0391s002020.1, Sb10g000480.1, Sb01g048200.1, Sb10g002770.1, Sb01g023070.1, Sb10g009600.1, Sb10g009610.1, Sb10g010940.1, Sb10g012080.1, Sb10g023470.1, Sb10g023640.1, Sb10g026130.1, Sb01g048390.1, Sb10g029410.1, Sb09g005250.1, Sb01g027680.1, Sb09g007450.1, Sb01g027820.1, Sb09g021630.1, Sb09g021645.1, Sb09g022100.1, Sb09g028810.1, Sb09g028820.1, Sb09g028840.1, Sb01g029030.1, Sb09g029520.1, Sb09g030000.1, Sb08g003020.1, Sb08g003430.1, Sb08g016520.1, Sb08g016530.1, Sb08g016850.1, Sb01g050580.1, Sb07g004950.1, Sb07g007810.1, Sb07g022040.1, Sb01g031360.1, Sb07g025220.1, Sb06g000520.1, Sb06g015205.1, Sb06g016630.1, Sb06g018540.1, Sb06g018590.1, Sb06g018600.1, Sb06g018610.1, Sb06g018630.1, Sb06g021070.1, Sb06g022300.1, Sb06g023070.1, Sb06g023070.2, Sb06g023360.1, Sb06g026110.1, Sb06g032750.1, Sb06g033050.1, Sb06g033060.1, Sb06g033300.1, Sb06g033410.1, Sb05g003000.1, Sb05g003310.1, Sb05g003610.1, Sb01g034610.1, Sb01g034990.1, Sb05g023140.1, Sb05g025270.1, Sb05g025280.1, Sb05g025290.1, Sb05g025300.1, Sb05g025340.1, Sb05g025370.1, Sb04g001460.1, Sb04g004210.1, Sb04g004510.1, Sb04g005210.1, Sb04g006930.1, Sb04g007010.1, Sb04g008020.1, Sb01g036806.1, Sb04g010400.1, Sb01g050580.2, Sb04g021510.1, Sb01g037430.1, Sb04g023710.1, Sb01g037600.1, Sb01g037610.1, Sb04g026880.1, Sb04g031010.1, Sb04g031870.1, Sb04g036140.1, Sb04g037030.1, Sb04g038440.1, Sb03g000610.1, Sb03g031880.1, Sb10g005100.1, Sb10g003515.1, Sb10g003480.1, Sb08g022280.3, Sb08g022280.2, Sb08g022280.1, Sb06g024890.2, Sb06g024890.1, Sb06g016480.1, Sb06g001610.1, Sb04g007900.1, Sb03g037860.1, Sb03g009260.1, Sb01g042800.1, Sb01g034130.1, Sb01g023050.1, Sb01g010250.1, Sb10g022560.1, Sb09g027430.1, Sb04g003580.1

Identifier: HOMOSER-THRESYN-PWY
Pathway class: Threonine Biosynthesis
Part of: superpathway of lysine, threonine and methionine biosynthesis II
Linked pathways: L-threonine -> isoleucine biosynthesis from threonine; homoserine -> homoserine biosynthesis
Expected taxonomic range: Archaea; Fungi; Bacteria; Viridiplantae
Evidence: computational
